# Carbon fixation pathways in prokaryotes - Actinobacillus arthritidis
KEGG pathway aart00720
Organism: Actinobacillus arthritidis (Prokaryotes > Bacteria > other Gammaproteobacteria > Actinobacillus)
Derived from the reference map by orthology, which does not show that the pathway is active here.
Class: Metabolism > Energy metabolism

[Reactions]
  Acetyl-CoA => Malonyl-CoA. ATP + Acetyl-CoA + HCO3- <=> ADP + Orthophosphate + Malonyl-CoA (R00742, EC 6.4.1.2). Catalysed by acetyl-CoA carboxylase, biotin carboxylase subunit: accC (NYR89_10755); acetyl-CoA carboxylase carboxyl transferase subunit alpha: accA (NYR89_09795).
  Succinate <=> Fumarate. Quinone + Succinate <=> Hydroquinone + Fumarate (R02164, EC 1.3.5.1). Catalysed by succinate dehydrogenase iron-sulfur subunit: NYR89_09675; succinate dehydrogenase subunit C: frdC (NYR89_09680); succinate dehydrogenase subunit D: frdD (NYR89_09685).
  Phosphoenolpyruvate => Oxaloacetate. Orthophosphate + Oxaloacetate <=> H2O + Phosphoenolpyruvate + CO2 (R00345, EC 4.1.1.31). Catalysed by phosphoenolpyruvate carboxylase: ppc (NYR89_02265).
  Oxaloacetate => (S)-Malate. (S)-Malate + NAD+ <=> Oxaloacetate + NADH + H+ (R00342, EC 1.1.1.37). Catalysed by malate dehydrogenase: mdh (NYR89_00260).
  Succinate => Succinyl-CoA. ATP + Succinate + CoA <=> ADP + Orthophosphate + Succinyl-CoA (R00405, EC 6.2.1.5). Catalysed by succinyl-CoA synthetase alpha subunit: sucD (NYR89_04500).
  Formate + Tetrahydrofolate => 10-Formyltetrahydrofolate. Tetrahydrofolate + Formate + ATP <=> ADP + Orthophosphate + 10-Formyltetrahydrofolate (R00943, EC 6.3.4.3). Catalysed by formate--tetrahydrofolate ligase: NYR89_04385.
  10-Formyltetrahydrofolate => 5,10-Methenyltetrahydrofolate. 5,10-Methenyltetrahydrofolate + H2O <=> 10-Formyltetrahydrofolate + H+ (R01655, EC 3.5.4.9). Catalysed by methylenetetrahydrofolate dehydrogenase (NADP+) / methenyltetrahydrofolate cyclohydrolase: folD (NYR89_04945).
  5,10-Methenyltetrahydrofolate => 5,10-Methylenetetrahydrofolate. 5,10-Methylenetetrahydrofolate + NADP+ <=> 5,10-Methenyltetrahydrofolate + NADPH (R01220, EC 1.5.1.5). Catalysed by methylenetetrahydrofolate dehydrogenase (NADP+) / methenyltetrahydrofolate cyclohydrolase: folD.
  5,10-Methylenetetrahydrofolate => 5-Methyltetrahydrofolate. 5-Methyltetrahydrofolate + NAD+ <=> 5,10-Methylenetetrahydrofolate + NADH + H+ (R07168, EC 1.5.1.54). Catalysed by methylenetetrahydrofolate reductase (NADH): metF (NYR89_04645).
  Acetyl phosphate <=> Acetate. ATP + Acetate <=> ADP + Acetyl phosphate (R00315, EC 2.7.2.1). Catalysed by acetate kinase: NYR89_03540.
